coenzyme A biosynthesis I (prokaryotic)

Organism: Zea mays CML103
Source: MaizeGDB_E2P2_CML103 E2P2 pathway table (computationally predicted pathway/genome database)

Identifier: COA-PWY
Synonyms: CoA biosynthesis
Pathway class: Coenzyme A Biosynthesis
Linked pathways: (R)-4'-phosphopantothenate -> phosphopantothenate biosynthesis I; 3'-dephospho-CoA -> citrate lyase activation
Evidence in the reference record: experimental

Summary (from the reference record of this pathway):
General background: Coenzyme A (CoA) is a cofactor of ubiquitous occurrence in plants, bacteria and animals needed in a large number of enzymatic reactions central to intermediary metabolism, including the oxidation of fatty acids, carbohydrates, and amino acids. Coenzyme A is the common acyl carrier in prokaryotic and eukaryotic cells required for a multitude of reactions for both biosynthetic and degradative pathways amongst others forming derivatives that are key intermediates in energy metabolism [PMID 16415216]. The biosynthesis of CoA is of equal importance with regard to its recognition as a target for antibacterial drug discovery and to the association of human neurodegenerative disorder with mutations in pantothenate kinase [PMID 15893380]. About the pathway: The biosynthesis of CoA is carried out from pantothenate in five enzymatic steps. All of the enzymes involved have been recently identified in Arabidopsis thaliana and the metabolic sequence confirmed in vitro by combining the recombinant enzymes [PMID 12860978]. Pantothenate kinase, the enzyme catalyzing the first step, phosphorylates 4'-phosphopantothenate to 4'-phosphopantothenate followed by the addition of cysteine resulting in the formation of (R)-4'-phospho-N-pantothenoylcysteine (PPC). PPC is decarboxylated in the next reaction to 4'-phosphopantetheine and then in two successive reactions converted to CoA by the enzymatic action of 4'-phosphopantetheine adenylyltransferase and dephospho-CoA kinase [PMID 12860978] [PMID 12614618]. The reactions in the biosynthetic route towards CoA parallel the reaction sequence obtained in bacteria but differ regarding the functionality of the involved enzymes. In plants every step is catalyzed by single monofunctional enzymes, whereas in bacteria and mammals bifunctional enzymes are employed [PMID 16415216].

Steps:
1. (R)-4'-phosphopantothenate + L-cysteine + CTP => (R)-4'-phosphopantothenoyl-L-cysteine + diphosphate + CMP + H+ (EC 6.3.2.5; P-PANTOCYSLIG-RXN)
   enzyme: phosphopantothenate--cysteine ligase (CTP), encoded by Zm00021ab185110, Zm00021ab422740
2. H+ + (R)-4'-phosphopantothenoyl-L-cysteine => 4'-phosphopantetheine + CO2 (EC 4.1.1.36; P-PANTOCYSDECARB-RXN)
   enzyme: phosphopantothenoylcysteine decarboxylase, encoded by Zm00021ab005460, Zm00021ab121230, Zm00021ab380080
3. H+ + 4'-phosphopantetheine + ATP => 3'-dephospho-CoA + diphosphate (EC 2.7.7.3; PANTEPADENYLYLTRAN-RXN)
   enzyme: pantetheine-phosphate adenylyltransferase, encoded by Zm00021ab234380, Zm00021ab305940
4. 3'-dephospho-CoA + ATP => coenzyme A + ADP + H+ (EC 2.7.1.24; DEPHOSPHOCOAKIN-RXN)
   enzyme: dephospho-CoA kinase, encoded by Zm00021ab041150, Zm00021ab347320

Genes (9): Zm00021ab185110, Zm00021ab422740, Zm00021ab005460, Zm00021ab121230, Zm00021ab380080, Zm00021ab234380, Zm00021ab305940, Zm00021ab041150, Zm00021ab347320
